Pathway: Carbon fixation pathways in prokaryotes - Prevotella heparinolytica
KEGG pathway bhf00720
Organism: Prevotella heparinolytica (Prokaryotes > Bacteria > Bacteroidota > Bacteroides)
Derived from the reference map by orthology, which does not show that the pathway is active here.
Class: Metabolism > Energy metabolism

Phosphate acetyltransferase-acetate kinase pathway, acetyl-CoA => acetate (module M00579, complete in this genome)
1) Acetyl-CoA <=> Acetyl phosphate. Acetyl-CoA + Orthophosphate <=> CoA + Acetyl phosphate (R00230, EC 2.3.1.8). Catalysed by phosphate acetyltransferase: pta (C3V43_11040).
2) Acetyl phosphate <=> Acetate. ATP + Acetate <=> ADP + Acetyl phosphate (R00315, EC 2.7.2.1). Catalysed by acetate kinase: C3V43_11035.

Reductive citrate cycle (Arnon-Buchanan cycle) (module M00173, partly present)
1) Acetyl-CoA => Pyruvate. 2 Reduced ferredoxin + Acetyl-CoA + CO2 + 2 H+ <=> 2 Oxidized ferredoxin + Pyruvate + CoA (R01196, EC 1.2.7.1, 1.2.7.11). Catalysed by 2-oxoglutarate/2-oxoacid ferredoxin oxidoreductase subunit alpha: C3V43_04920, C3V43_08685; 2-oxoglutarate/2-oxoacid ferredoxin oxidoreductase subunit beta: C3V43_04930, C3V43_08690; pyruvate-ferredoxin/flavodoxin oxidoreductase: nifJ (C3V43_12120). Alternatively: Pyruvate + CoA + Oxidized flavodoxin <=> Acetyl-CoA + CO2 + Reduced flavodoxin (R10866, EC 1.2.8.1). Catalysed by pyruvate-ferredoxin/flavodoxin oxidoreductase: nifJ.
2) Pyruvate => Phosphoenolpyruvate. ATP + Pyruvate + Orthophosphate <=> AMP + Phosphoenolpyruvate + Diphosphate (R00206, EC 2.7.9.1). Catalysed by pyruvate, orthophosphate dikinase: C3V43_04635.
3) Phosphoenolpyruvate => Oxaloacetate. Reaction R00345. No gene is listed for this step.
Alternative to steps 2-3: Pyruvate => Oxaloacetate. ATP + Pyruvate + HCO3- <=> ADP + Orthophosphate + Oxaloacetate (R00344, EC 6.4.1.1). Catalysed by pyruvate carboxylase subunit B: C3V43_13500, C3V43_01160.
4) Oxaloacetate => (S)-Malate. (S)-Malate + NAD+ <=> Oxaloacetate + NADH + H+ (R00342, EC 1.1.1.37). Catalysed by malate dehydrogenase: mdh (C3V43_06225).
5) (S)-Malate <=> Fumarate. (S)-Malate <=> Fumarate + H2O (R01082, EC 4.2.1.2). Catalysed by fumarate hydratase, class I: C3V43_07250.
6) Fumarate <=> Succinate. Quinone + Succinate <=> Hydroquinone + Fumarate (R02164, EC 1.3.5.1). Catalysed by succinate dehydrogenase flavoprotein subunit: C3V43_08820; succinate dehydrogenase iron-sulfur subunit: C3V43_08815; succinate dehydrogenase cytochrome b subunit: C3V43_08825.
7) Succinate => Succinyl-CoA. Reaction R00405. No gene is listed for this step.
8) Succinyl-CoA => 2-Oxoglutarate. 2 Reduced ferredoxin + Succinyl-CoA + CO2 + 2 H+ <=> 2 Oxidized ferredoxin + 2-Oxoglutarate + CoA (R01197, EC 1.2.7.11, 1.2.7.3). Catalysed by 2-oxoglutarate/2-oxoacid ferredoxin oxidoreductase subunit alpha: C3V43_04920, C3V43_08685; 2-oxoglutarate/2-oxoacid ferredoxin oxidoreductase subunit beta: C3V43_04930, C3V43_08690; 2-oxoglutarate ferredoxin oxidoreductase subunit delta: C3V43_04915; 2-oxoglutarate ferredoxin oxidoreductase subunit gamma: C3V43_04935.
9) 2-Oxoglutarate => Isocitrate. Isocitrate + NADP+ <=> 2-Oxoglutarate + CO2 + NADPH + H+ (R00267, EC 1.1.1.42). Catalysed by isocitrate dehydrogenase: C3V43_05850.
10) Isocitrate => cis-Aconitate. Isocitrate <=> cis-Aconitate + H2O (R01900, EC 4.2.1.3). Catalysed by aconitate hydratase: C3V43_05855.
11) cis-Aconitate => Citrate. Citrate <=> cis-Aconitate + H2O (R01325, EC 4.2.1.3). Catalysed by aconitate hydratase: C3V43_05855.
12) Citrate => (3S)-Citryl-CoA. Reaction R01322. No gene is listed for this step.
13) (3S)-Citryl-CoA => Oxaloacetate + Acetyl-CoA. Reaction R00354. No gene is listed for this step.

Further reactions
(S)-Methylmalonyl-CoA => (R)-Methylmalonyl-CoA. (R)-Methylmalonyl-CoA <=> (S)-Methylmalonyl-CoA (R02765, EC 5.1.99.1). Catalysed by methylmalonyl-CoA/ethylmalonyl-CoA epimerase: mce (C3V43_01490).
(R)-Methylmalonyl-CoA <=> Succinyl-CoA (R00833, EC 5.4.99.2). Catalysed by methylmalonyl-CoA mutase: mutA (C3V43_05870), C3V43_05875.
10-Formyltetrahydrofolate => 5,10-Methenyltetrahydrofolate. 5,10-Methenyltetrahydrofolate + H2O <=> 10-Formyltetrahydrofolate + H+ (R01655, EC 3.5.4.9). Catalysed by methylenetetrahydrofolate dehydrogenase (NADP+) / methenyltetrahydrofolate cyclohydrolase: C3V43_02450; methenyltetrahydrofolate cyclohydrolase: C3V43_06980.
5,10-Methenyltetrahydrofolate => 5,10-Methylenetetrahydrofolate. 5,10-Methylenetetrahydrofolate + NADP+ <=> 5,10-Methenyltetrahydrofolate + NADPH (R01220, EC 1.5.1.5). Catalysed by methylenetetrahydrofolate dehydrogenase (NADP+) / methenyltetrahydrofolate cyclohydrolase: C3V43_02450.
5,10-Methylenetetrahydrofolate => 5-Methyltetrahydrofolate. 5-Methyltetrahydrofolate + NAD+ <=> 5,10-Methylenetetrahydrofolate + NADH + H+ (R07168, EC 1.5.1.54). Catalysed by methylenetetrahydrofolate reductase (NADH): metF (C3V43_07560).
Acetate => Acetyl-CoA. ATP + Acetate + CoA <=> AMP + Diphosphate + Acetyl-CoA (R00235, EC 6.2.1.1). Catalysed by acetyl-CoA synthetase: C3V43_07950.

Modules complete in this genome
Phosphate acetyltransferase-acetate kinase pathway, acetyl-CoA => acetate (M00579)
